One subsystem of EMBL GEMs cyanobacterium PCC 7702, a genome-scale metabolic model of cyanobacterium PCC 7702: 5 reactions and 9 genes.
The model file names no subsystems; reactions are grouped by the subsystem or pathway that their identifiers have in BiGG, VMH, KEGG or MetaCyc, so a group may be only a fragment of its pathway.

- Dihydroxyacetone phosphate -> Methylglyoxal + Phosphate in the cytosol. Methylglyoxal synthase (EC 4.2.3.3), encoded by WP_017321081.1 (can also be spontaneous).
- H+ + Methylglyoxal + NADPH -> Acetol + NADP+ in the cytosol. Aldose reductase (methylglyoxal) (EC 1.1.1.-), encoded by WP_017320874.1 or WP_017322453.1 or WP_017323012.1.
- H+ + Methylglyoxal + NADPH -> L-Lactaldehyde + NADP+ in the cytosol. L-Lactaldehyde:NADP+ 1-oxidoreductase (EC 1.2.1.49), encoded by WP_017320852.1.
- Reduced glutathione + Methylglyoxal -> (R)-S-Lactoylglutathione in the cytosol. Lactoylglutathione lyase (EC 4.4.1.5), encoded by WP_017319832.1 or WP_017323229.1.
- H2O + (R)-S-Lactoylglutathione -> Reduced glutathione + H+ + D-Lactate in the cytosol. Hydroxyacylglutathione hydrolase (EC 3.1.2.6), encoded by WP_017321520.1 or WP_017321902.1.

Genes: WP_017320874.1, WP_017322453.1, WP_017323012.1, WP_017321520.1, WP_017321902.1, WP_017320852.1, WP_017319832.1, WP_017323229.1, WP_017321081.1

Subsystem: Methylglyoxal Metabolism